Phytohormone action > brassinosteroid > biosynthesis > 3-epi-6-deoxocathasterone 23-monooxygenase
Lactuca sativa, MapMan bin assignment (PLAZA 5.0)

Identifier: 11.3.1.4
Parent bin: Phytohormone action > brassinosteroid > biosynthesis

Genes assigned to this bin (3):
- Lsat_1_v5_gn_3_75120
- Lsat_1_v5_gn_3_75140
- Lsat_1_v5_gn_5_133500
